Pathway: O-Antigen repeat unit biosynthesis - Streptococcus equi subsp. zooepidemicus H70
KEGG pathway seq00542
Organism: Streptococcus equi subsp. zooepidemicus H70 (Prokaryotes > Bacteria > Bacilli > Streptococcus)
Projected from a reference pathway through KEGG orthologs, so not all of it need apply to this organism.
Class: Metabolism > Glycan biosynthesis and metabolism

O-antigen is a repetitive glycan polymer synthesized as the most variable part in the lipopolysaccharide (LPS) biosynthesis (map00541). Structural diversity of O-antigen repeat units results from genetic diversity as summarized here for completely sequenced Escherichia coli genomes, many of which are for pathogenic strains.

Genes:
- SZO_02680: putative glycosyl transferase [K02851; EC 2.7.8.33, 2.7.8.35]
